D-Amino acid metabolism - Hungateiclostridiaceae bacterium KB18
KEGG pathway ruk00470
Organism: Hungateiclostridiaceae bacterium KB18 (Prokaryotes > Bacteria > Clostridia > unclassified Oscillospiraceae)
Genes are placed on KEGG's reference pathway by orthology. The organism may not use every step.
Class: Metabolism > Metabolism of other amino acids

Reactions
* L-Alanine <=> D-Alanine (R00401, EC 5.1.1.1). Catalysed by alanine racemase: A4V00_08100.
* D-Glutamine => D-Glutamate. D-Glutamine + H2O <=> D-Glutamate + Ammonia (R01579, EC 3.5.1.2). Catalysed by glutaminase: A4V00_05535.
* D-Glutamate => UDP-N-acetylmuramoyl-L-alanyl-D-glutamate. ATP + UDP-N-acetylmuramoyl-L-alanine + D-Glutamate <=> ADP + Orthophosphate + UDP-N-acetylmuramoyl-L-alanyl-D-glutamate (R02783, EC 6.3.2.9). Catalysed by UDP-N-acetylmuramoylalanine--D-glutamate ligase: A4V00_07050.
* L-Glutamate <=> D-Glutamate (R00260, EC 5.1.1.3). Catalysed by glutamate racemase: A4V00_14250.
* LL-2,6-Diaminoheptanedioate <=> meso-2,6-Diaminoheptanedioate (R02735, EC 5.1.1.7). Catalysed by diaminopimelate epimerase: A4V00_15110.
* meso-2,6-Diaminoheptanedioate => L-Lysine. meso-2,6-Diaminoheptanedioate <=> L-Lysine + CO2 (R00451, EC 4.1.1.20). Catalysed by diaminopimelate decarboxylase: A4V00_00090.
